Base excision repair - Thermococcus radiotolerans
KEGG pathway trl03410
Organism: Thermococcus radiotolerans (Prokaryotes > Archaea > Methanobacteriota > Thermococcus)
Projected from a reference pathway through KEGG orthologs, so not all of it need apply to this organism.
Class: Genetic Information Processing > Replication and repair

Base excision repair (BER) is the predominant DNA damage repair pathway for the processing of small base lesions, derived from oxidation and alkylation damages. BER is normally defined as DNA repair initiated by lesion-specific DNA glycosylases and completed by either of the two sub-pathways: short-patch BER where only one nucleotide is replaced and long-patch BER where 2-13 nucleotides are replaced. Each sub-pathway of BER relies on the formation of protein complexes that assemble at the site of the DNA lesion and facilitate repair in a coordinated fashion. This process of complex formation appears to provide an increase in specificity and efficiency to the BER pathway, thereby facilitating the maintenance of genome integrity by preventing the accumulation of highly toxic repair intermediates.

Genes
* A3L10_00845: endonuclease III [K10773; EC 3.2.2.-, 4.2.99.18]
* A3L10_01745: DNA polymerase sliding clamp [K04802]
* A3L10_00345: flap structure-specific endonuclease [K04799; EC 3.1.-.-]
* A3L10_07920: DNA ligase [K10747; EC 6.5.1.1, 6.5.1.6, 6.5.1.7]
* A3L10_00595: 3-methyladenine DNA glycosylase [K01247; EC 3.2.2.21]
* A3L10_02425: uracil-DNA glycosylase [K21929; EC 3.2.2.27]
* A3L10_07945: uracil-DNA glycosylase [K21929; EC 3.2.2.27]
* A3L10_05975: hypothetical protein [K01151; EC 3.1.21.2]
* A3L10_03235: single-stranded DNA endonuclease [K07462; EC 3.1.-.-]
